AGORA2 Enterococcus gallinarum ERR2221329: Fatty acid oxidation
Organism: Enterococcus gallinarum ERR2221329
3 reactions and 4 genes.

1. Acetyl Coenzyme A Carboxylase (ACCOAC), EC 6.4.1.2
   Acetyl-CoA + ATP + Bicarbonate => ADP + H+ + Malonyl-CoA + phosphate  (cytosol)
   Genes: ERR2221329.contigs.RAST.CDS.2672

2. Malonyl Coenzyme A-Acp Transacylase (MCOATA), EC 2.3.1.85
   acyl carrier protein + Malonyl-CoA <=> CoA + Malonyl-[acyl-carrier protein]  (cytosol)
   Genes: ERR2221329.contigs.RAST.CDS.3138

3. Acetyl Coenzyme A Acp Transacylase (ACOATA), EC 2.3.1.38
   acyl carrier protein + Acetyl-CoA <=> Acetyl-ACP + CoA  (cytosol)
   Genes: ERR2221329.contigs.RAST.CDS.3136 and ERR2221329.contigs.RAST.CDS.3140

Genes: ERR2221329.contigs.RAST.CDS.2672, ERR2221329.contigs.RAST.CDS.3136, ERR2221329.contigs.RAST.CDS.3140, ERR2221329.contigs.RAST.CDS.3138